L-arginine biosynthesis in Caulobacter mirabilis

Class: Amino-acid biosynthesis. Proteins placed by automatic annotation (unreviewed entries).

Sub-pathway: N(2)-acetyl-L-ornithine from L-glutamate
Step 1 of 4: amino-acid N-acetyltransferase (EC 2.3.1.1); glutamate N-acetyltransferase (EC 2.3.1.35). Genes: argJ (CSW64_03940, A0A2D2B3Q2)
  L-glutamate + acetyl-CoA = N-acetyl-L-glutamate + CoA + H(+) [RHEA:24292]
  N(2)-acetyl-L-ornithine + L-glutamate = N-acetyl-L-glutamate + L-ornithine [RHEA:15349]
Step 2 of 4: acetylglutamate kinase (EC 2.7.2.8). Genes: argB (CSW64_19315, A0A2D2B2A0)
  N-acetyl-L-glutamate + ATP = N-acetyl-L-glutamyl 5-phosphate + ADP [RHEA:14629]
Step 3 of 4: N-acetyl-gamma-glutamyl-phosphate reductase (EC 1.2.1.38). Genes: argC (CSW64_10415, A0A2D2AXR0)
  N-acetyl-L-glutamate 5-semialdehyde + phosphate + NADP(+) = N-acetyl-L-glutamyl 5-phosphate + NADPH + H(+) [RHEA:21588]
Step 4 of 4: acetylornithine transaminase (EC 2.6.1.11). Genes: argD (CSW64_16810, A0A2D2B105)
  N(2)-acetyl-L-ornithine + 2-oxoglutarate = N-acetyl-L-glutamate 5-semialdehyde + L-glutamate [RHEA:18049]

Sub-pathway: carbamoyl phosphate from bicarbonate
Step 1 of 1: carbamoyl-phosphate synthase (glutamine-hydrolyzing) (EC 6.3.5.5). Genes: carA (CSW64_03665, A0A2D2AUA2)
  hydrogencarbonate + L-glutamine + 2 ATP + H2O = carbamoyl phosphate + L-glutamate + 2 ADP + phosphate + 2 H(+) [RHEA:18633]
  L-glutamine + H2O = L-glutamate + NH4(+) [RHEA:15889]
Step 1 of 1: carbamoyl-phosphate synthase (glutamine-hydrolyzing) (EC 6.3.5.5); carbamoyl-phosphate synthase (ammonia) (EC 6.3.4.16). Genes: carB (CSW64_03650, A0A2D2AU83)
  hydrogencarbonate + L-glutamine + 2 ATP + H2O = carbamoyl phosphate + L-glutamate + 2 ADP + phosphate + 2 H(+) [RHEA:18633]
  hydrogencarbonate + NH4(+) + 2 ATP = carbamoyl phosphate + 2 ADP + phosphate + 2 H(+) [RHEA:18029]

Sub-pathway: L-arginine from L-ornithine and carbamoyl phosphate
Step 2 of 3: argininosuccinate synthase (EC 6.3.4.5). Genes: argG (CSW64_21030, A0A2D2B355)
  L-citrulline + L-aspartate + ATP = 2-(N(omega)-L-arginino)succinate + AMP + diphosphate + H(+) [RHEA:10932]
Step 3 of 3: argininosuccinate lyase (EC 4.3.2.1). Genes: argH (CSW64_07215, A0A2D2AW72)
  2-(N(omega)-L-arginino)succinate = fumarate + L-arginine [RHEA:24020]
